Organism: Jacana jacana. Proteins placed by automatic annotation (unreviewed entries).

Member: 2-(3-amino-3-carboxypropyl)histidine synthase (EC 2.5.1.108). Genes: Dph1 (JACJAC_R12951, A0A7L2Z5T7)
  L-histidyl-[translation elongation factor 2] + S-adenosyl-L-methionine = 2-[(3S)-amino-3-carboxypropyl]-L-histidyl-[translation elongation factor 2] + S-methyl-5'-thioadenosine + H(+) [RHEA:36783]
Member: diphthine methyl ester synthase (EC 2.1.1.314). Genes: Dph5 (JACJAC_R02802, A0A7L2YSW3)
  2-[(3S)-amino-3-carboxypropyl]-L-histidyl-[translation elongation factor 2] + 4 S-adenosyl-L-methionine = diphthine methyl ester-[translation elongation factor 2] + 4 S-adenosyl-L-homocysteine + 3 H(+) [RHEA:42652]
Other members. Genes: Dph2 (JACJAC_R05777, A0A7L2Z5Z4)

Pathway: peptidyl-diphthamide biosynthesis (protein modification) in Jacana jacana.
